Glyoxylate and dicarboxylate metabolism in Pseudothermotoga hypogea DSM 11164 NBRC 106472
Subsystem of EMBL GEMs Pseudothermotoga hypogea DSM 11164 NBRC 106472, a genome-scale metabolic model of Pseudothermotoga hypogea DSM 11164 NBRC 106472. It holds 3 reactions and 2 genes.
The model file names no subsystems; reactions are grouped by the subsystem or pathway that their identifiers have in BiGG, VMH, KEGG or MetaCyc, so a group may be only a fragment of its pathway.

reaction | equation | compartment | EC | gene rule | PMID
Glycolate oxidase | Glycolate + O2 => Glyoxylate + Hydrogen peroxide | cytosol | 1.1.3.15 | WP_031504962.1 | -
Glyoxylate oxidase | Glyoxylate + H2O + NAD+ => 2 H+ + NADH + Oxalate | cytosol | - | - | -
Glycine oxidase | Glycine + H2O + O2 => Glyoxylate + Hydrogen peroxide + Ammonium | cytosol | 1.4.3.19, 1.4.3.3 | WP_081708841.1 | -